Organism: Lolium perenne

Inferred computationally, by protein orthology, from the curated rice pathway; names of forms and residue numbers follow that pathway's proteins.

Steps (the source gives no order; links and order are inferred where one step's product is used by another):

1. Arsenate import by PT8
Reaction: arsenate [extracellular region] -> arsenate [cytosol]
Catalyst: Homologues of PT8 [plasma membrane], arsenate ion transmembrane transporter activity
Where:
  arsenate = arsenic acid
  Homologues of PT8 = any of LOC127312327, LOC127311417
Next: step 2

2. Conversion of As(V) to As(III)
Reaction: arsenate + GSH -> GSSG + arsenite(3-)
Takes place in: cytosol
Catalyst: Homologues of HAC4, arsenate reductase (glutaredoxin) activity (EC 1.20.4.1)
Where:
  GSH = glutathionate(1-)
  GSSG = glutathione disulfide(2-)
  Homologues of HAC4 = any of LOC127308280, KYUSg_chr7.32349
Next: step 3

3. Arsenite export Lsi2
Reaction: arsenite(3-) [cytosol] -> arsenite(3-) [extracellular region]
Catalyst: LOC127297568 [plasma membrane], arsenite transmembrane transporter activity
Next: step 4, step 5

4. Arsenite import by aquaporins
Reaction: arsenite(3-) [extracellular region] -> arsenite(3-) [cytosol]
Catalyst: Aquaporins [plasma membrane], arsenite transmembrane transporter activity
Where:
  Aquaporins = any of LOC127320778, LOC127317567, Homologues of NIP3;1, KYUSg_chr3.37710, LOC127333573, LOC127331207, Homologues of PIP2;7
  Homologues of NIP3;1 = any of LOC127305873, KYUSg_chr1.22257
  Homologues of PIP2;7 = any of LOC127317525, LOC127317524, LOC127302727, LOC127317523
Next: step 3

5. Arsenite import by NRAMP1
Reaction: arsenite(3-) [extracellular region] -> arsenite(3-) [cytosol]
Catalyst: KYUSg_contig_1253.372 [plasma membrane], arsenite transmembrane transporter activity
Next: step 3

6. DMAA import
Reaction: DMAA [extracellular region] -> DMAA [cytosol]
Catalyst: KYUSg_chr6.7961 [plasma membrane], obsolete inorganic molecular entity transmembrane transporter activity
Where:
  DMAA = dimethylarsinic acid

7. MMAA import
Reaction: MMAA [extracellular region] -> MMAA [cytosol]
Where:
  MMAA = methylarsonic acid

8. Sequesteration of As(III)
Reaction: As(III)-PC [cytosol] -> As(III)-PC [plant-type vacuole]
Catalyst: LOC127336132 [plant-type vacuole membrane], ATPase-coupled arsenite transmembrane transporter activity (EC 7.3.2.7)
Where:
  As(III)-PC = complex of GSH, arsenite(3-)

Participating genes (19): KYUSg_chr1.22257, KYUSg_chr3.37710, KYUSg_chr6.7961, KYUSg_chr7.32349, KYUSg_contig_1253.372, LOC127297568, LOC127302727, LOC127305873, LOC127308280, LOC127311417, LOC127312327, LOC127317523, LOC127317524, LOC127317525, LOC127317567, LOC127320778, LOC127331207, LOC127333573, LOC127336132

Name of the pathway: Arsenic uptake and detoxification
Plant Reactome R-LPR-9618218; GO: arsenate ion transmembrane transport (GO:1901684)

Part of: Response to heavy metals